DNA replication in Solirubrobacter pauli

Class: Genetic information processing. Proteins placed by automatic annotation (unreviewed entries).

Member: ribonucleoside-diphosphate reductase (EC 1.17.4.1). Genes: C8N24_5171 (A0A660KZJ7), C8N24_5170 (A0A660L6E9)
  a 2'-deoxyribonucleoside 5'-diphosphate + [thioredoxin]-disulfide + H2O = a ribonucleoside 5'-diphosphate + [thioredoxin]-dithiol [RHEA:23252]
